Complex: Predicted complex ARL16-PTGES-SERPINB8
Organism: Homo sapiens
Complex Portal accession: CPX-19159

Components:
1. PTGES (Prostaglandin E synthase, UniProt O14684)
2. SERPINB8 (Serpin B8, UniProt P50452)
3. ARL16 (ADP-ribosylation factor-like protein 16, UniProt Q0P5N6)

hu.MAP: huMAP3_14310.1
Evidence: machine learning method evidence used in automatic assertion (ECO:0008004)